Serine biosynthesis in Oceanicola D3

Genome GCF_006351965.1 (Alphaproteobacteria); 4 of 4 orthologous groups present.

- SerA, Phosphoglycerate dehydrogenase (COG0111; EC 1.1.1.95): FHY55_RS05980 (WP_140013315.1, 312 aa), FHY55_RS13925 (WP_140014771.1, 325 aa), FHY55_RS20305 (WP_140015920.1, 531 aa)
  (2R)-3-phosphoglycerate + NAD(+) = 3-phosphooxypyruvate + NADH + H(+)
- SerC, Phosphoserine aminotransferase (COG1932; EC 2.6.1.52): FHY55_RS20310 (WP_140015921.1, 384 aa)
  (1) O-phospho-L-serine + 2-oxoglutarate = 3-phosphooxypyruvate + L-glutamate. (2) 4-(phosphooxy)-L-threonine + 2-oxoglutarate = (R)-3-hydroxy-2-oxo-4-phosphooxybutanoate + L-glutamate
- SerB, Phosphoserine phosphatase (COG0560; EC 3.1.3.3): FHY55_RS20320 (WP_140015923.1, 289 aa)
  (1) O-phospho-L-serine + H2O = L-serine + phosphate. (2) O-phospho-D-serine + H2O = D-serine + phosphate
- GlyA, Glycine/serine hydroxymethyltransferase (COG0112; EC 2.1.2.1): FHY55_RS18535 (WP_140015600.1, 429 aa)
  (6R)-5,10-methylene-5,6,7,8-tetrahydrofolate + glycine + H2O = (6S)-5,6,7,8-tetrahydrofolate + L-serine
